5-methoxycarbonylmethyl-2-thiouridine-tRNA biosynthesis in Penicillium griseofulvum

Class: tRNA modification. Proteins placed by automatic annotation (unreviewed entries).

Member: molybdopterin-synthase adenylyltransferase (EC 2.7.7.80); molybdopterin synthase sulfurtransferase (EC 2.8.1.11). Genes: uba4 (PGRI_010850, A0A135LE20)
  [molybdopterin-synthase sulfur-carrier protein]-C-terminal Gly-Gly + ATP + H(+) = [molybdopterin-synthase sulfur-carrier protein]-C-terminal Gly-Gly-AMP + diphosphate [RHEA:43616]
  [molybdopterin-synthase sulfur-carrier protein]-C-terminal Gly-Gly-AMP + S-sulfanyl-L-cysteinyl-[cysteine desulfurase] + AH2 = [molybdopterin-synthase sulfur-carrier protein]-C-terminal-Gly-aminoethanethioate + L-cysteinyl-[cysteine desulfurase] + A + AMP + 2 H(+) [RHEA:48612]
Member: tRNA carboxymethyluridine synthase (EC 2.3.1.311). Genes: PGRI_061700 (A0A135LML8)
  uridine(34) in tRNA + acetyl-CoA + S-adenosyl-L-methionine + H2O = 5-(carboxymethyl)uridine(34) in tRNA + 5'-deoxyadenosine + L-methionine + CoA + 2 H(+) [RHEA:61020]
Other members. Genes: PGRI_049490 (A0A135LAS8), NCS2 (PGRI_012560, A0A135LEJ6), PGRI_013840 (A0A135LEU0), PGRI_068780 (A0A135LN46), URM1 (PGRI_067420, A0A135LQD1), PGRI_067430 (A0A135LQE4), PGRI_088240 (A0A135LUA4), NCS6 (PGRI_006790, A0A135LXD4)
